Organism: Zostera marina
Source: MapMan bin assignment (PLAZA 5.0)

Genes assigned to this bin (1):
- Zosma01g23810

MapMan bin: Protein biosynthesis > ribosome biogenesis > small ribosomal subunit (SSU) > SSU processome > pre-40S ribosomal subunit nuclear assembly > UtpB module > assembly factor (UTP21)
Identifier: 17.1.3.2.1.3.2
Parent bin: Protein biosynthesis > ribosome biogenesis > small ribosomal subunit (SSU) > SSU processome > pre-40S ribosomal subunit nuclear assembly > UtpB module
